Organism: Viridothelium virens. Proteins placed by automatic annotation (unreviewed entries).

Other members. Genes: EV356DRAFT_497429 (A0A6A6GTC1)

Pathway: glycerol degradation via glycerol kinase pathway (polyol metabolism) in Viridothelium virens.
